MapMan bin: RNA biosynthesis > transcriptional regulation > NF-Y transcription factor complex > component NF-YB
Species: Populus trichocarpa
Database: MapMan bin assignment (PLAZA 5.0)
Identifier: 15.5.49.2
Parent bin: RNA biosynthesis > transcriptional regulation > NF-Y transcription factor complex

Genes assigned to this bin (17):
- LOC112328418 (nuclear transcription factor Y subunit B-5)
- LOC18098689 (nuclear transcription factor Y subunit B-4)
- LOC7457128 (nuclear transcription factor Y subunit B-3)
- LOC7458472 (nuclear transcription factor Y subunit B-1)
- LOC7458474 (nuclear transcription factor Y subunit B-3)
- LOC7465295 (nuclear transcription factor Y subunit B-10)
- LOC7466855 (nuclear transcription factor Y subunit B-7)
- LOC7469329 (nuclear transcription factor Y subunit B-3)
- LOC7469769 (nuclear transcription factor Y subunit B-1)
- LOC7473275 (nuclear transcription factor Y subunit B-4)
- LOC7473276 (nuclear transcription factor Y subunit B-4)
- LOC7474076 (nuclear transcription factor Y subunit B-6)
- LOC7474078 (nuclear transcription factor Y subunit B-3)
- LOC7486332 (nuclear transcription factor Y subunit B-3)
- LOC7487543 (nuclear transcription factor Y subunit B-3)
- LOC7489621 (nuclear transcription factor Y subunit B-1)
- LOC7491315 (nuclear transcription factor Y subunit B-5)
